Organism: Triticum aestivum
Source: MapMan bin assignment (PLAZA 5.0)

Deadenylase component (3):
LOC123043896, LOC123118223, LOC123180866

Scaffold component NOT1 (6):
LOC123106092, LOC123099134, LOC123181624, LOC123127893, LOC123051887, LOC123093957

Component NOT2 (9):
LOC123060299, LOC123104366, LOC123112651, LOC123122144, LOC123129240, LOC123137281, LOC123140151, LOC123146388, LOC123182392

Component NOT3/5 (3):
LOC123087373, LOC123090560, LOC123095601

Component NOT4 (6):
- LOC123077763 (serine-rich adhesin for platelets)
- LOC123120563 (uncharacterized LOC123120563)
- LOC123111438 (uncharacterized LOC123111438)
- LOC123060638 (serine-rich adhesin for platelets)
- LOC123103249 (uncharacterized LOC123103249)
- LOC123069240 (serine-rich adhesin for platelets)

MapMan bin: RNA processing > RNA surveillance > mRNA deadenylation-dependent decay > mRNA deadenylation > CCR4-NOT complex
Identifier: 16.4.2.1.2
Parent bin: RNA processing > RNA surveillance > mRNA deadenylation-dependent decay > mRNA deadenylation
Child terms with annotated genes: RNA processing > RNA surveillance > mRNA deadenylation-dependent decay > mRNA deadenylation > CCR4-NOT complex > deadenylase component CCR4 (3); RNA processing > RNA surveillance > mRNA deadenylation-dependent decay > mRNA deadenylation > CCR4-NOT complex > scaffold component NOT1 (6); RNA processing > RNA surveillance > mRNA deadenylation-dependent decay > mRNA deadenylation > CCR4-NOT complex > component NOT2 (9); RNA processing > RNA surveillance > mRNA deadenylation-dependent decay > mRNA deadenylation > CCR4-NOT complex > component NOT3/5 (3); RNA processing > RNA surveillance > mRNA deadenylation-dependent decay > mRNA deadenylation > CCR4-NOT complex > component NOT4 (6)
